L-proline biosynthesis in Gregarina niphandrodes

Class: Amino-acid biosynthesis. Proteins placed by automatic annotation (unreviewed entries).

Sub-pathway: L-glutamate 5-semialdehyde from L-ornithine
Step 1 of 1: ornithine aminotransferase (EC 2.6.1.13). Genes: GNI_015090 (A0A023BC96)
  a 2-oxocarboxylate + L-ornithine = L-glutamate 5-semialdehyde + an L-alpha-amino acid [RHEA:13877]
  L-ornithine + 2-oxoglutarate = L-glutamate 5-semialdehyde + L-glutamate [RHEA:25160]
